Amino sugar and nucleotide sugar metabolism - Sphaerospermopsis kisseleviana
KEGG pathway skv00520
Organism: Sphaerospermopsis kisseleviana (Prokaryotes > Bacteria > Cyanobacteriota > Sphaerospermopsis)
The steps and any description are KEGG's general ones. This genome's genes are matched to them by orthology.
Only part of this genome's gene assignments is listed here.
Class: Metabolism > Glycan biosynthesis and metabolism

UDP-MurNAc biosynthesis, Fru-6P => UDP-MurNAc (module M00995, complete in this genome):
(1) D-Fructose 6-phosphate => D-Glucosamine 6-phosphate. L-Glutamine + D-Fructose 6-phosphate <=> L-Glutamate + D-Glucosamine 6-phosphate (R00768, EC 2.6.1.16). Catalysed by glutamine---fructose-6-phosphate transaminase (isomerizing): NIES73_09510.
(2) D-Glucosamine 6-phosphate <=> alpha-D-Glucosamine 1-phosphate. alpha-D-Glucosamine 1-phosphate <=> D-Glucosamine 6-phosphate (R02060, EC 5.4.2.10). Catalysed by phosphoglucosamine mutase: NIES73_32240.
(3) alpha-D-Glucosamine 1-phosphate => N-Acetyl-alpha-D-glucosamine 1-phosphate. Acetyl-CoA + alpha-D-Glucosamine 1-phosphate <=> CoA + N-Acetyl-alpha-D-glucosamine 1-phosphate (R05332, EC 2.3.1.157). Catalysed by bifunctional UDP-N-acetylglucosamine pyrophosphorylase / glucosamine-1-phosphate N-acetyltransferase: NIES73_22980.
(4) N-Acetyl-alpha-D-glucosamine 1-phosphate => UDP-N-acetyl-alpha-D-glucosamine. UTP + N-Acetyl-alpha-D-glucosamine 1-phosphate <=> Diphosphate + UDP-N-acetyl-alpha-D-glucosamine (R00416, EC 2.7.7.23). Catalysed by bifunctional UDP-N-acetylglucosamine pyrophosphorylase / glucosamine-1-phosphate N-acetyltransferase: NIES73_22980.
(5) UDP-N-acetyl-alpha-D-glucosamine => UDP-N-acetyl-3-(1-carboxyvinyl)-D-glucosamine. Phosphoenolpyruvate + UDP-N-acetyl-alpha-D-glucosamine <=> UDP-N-acetyl-3-(1-carboxyvinyl)-D-glucosamine + Orthophosphate (R00660, EC 2.5.1.7). Catalysed by UDP-N-acetylglucosamine 1-carboxyvinyltransferase: NIES73_15470.
(6) UDP-N-acetyl-3-(1-carboxyvinyl)-D-glucosamine => UDP-N-acetylmuramate. UDP-N-acetylmuramate + NAD+ <=> UDP-N-acetyl-3-(1-carboxyvinyl)-D-glucosamine + NADH + H+ (R03191, EC 1.3.1.98). Catalysed by UDP-N-acetylmuramate dehydrogenase: NIES73_24030. Alternatively: UDP-N-acetylmuramate + NADP+ <=> UDP-N-acetyl-3-(1-carboxyvinyl)-D-glucosamine + NADPH + H+ (R03192, EC 1.3.1.98). Catalysed by UDP-N-acetylmuramate dehydrogenase: NIES73_24030.

UDP-GlcA/GalA biosynthesis, UDP-Glc => UDP-GlcA => UDP-GalA (module M00999, complete in this genome):
(1) UDP-glucose => UDP-glucuronate. UDP-glucose + H2O + 2 NAD+ <=> UDP-glucuronate + 2 NADH + 2 H+ (R00286, EC 1.1.1.22). Catalysed by UDPglucose 6-dehydrogenase: NIES73_24800.
(2) UDP-glucuronate <=> UDP-D-galacturonate (R01385, EC 5.1.3.6). Catalysed by UDP-glucuronate 4-epimerase: NIES73_24940.

UDP-Galf biosynthesis, UDP-Glc => UDP-Galf (module M01004, complete in this genome):
(1) UDP-glucose <=> UDP-alpha-D-galactose (R00291, EC 5.1.3.2). Catalysed by UDP-glucose 4-epimerase: NIES73_14310.
(2) UDP-alpha-D-galactose <=> UDP-alpha-D-galactofuranose (R00505, EC 5.4.99.9). Catalysed by UDP-galactopyranose mutase: NIES73_18520.

UDP-Glc biosynthesis, Glc => UDP-Glc (module M00549, partly present):
(1) alpha-D-Glucose => alpha-D-Glucose 6-phosphate. ATP + alpha-D-Glucose <=> ADP + alpha-D-Glucose 6-phosphate (R01786, EC 2.7.1.2). Catalysed by glucokinase: NIES73_46770; glucokinase: NIES73_02870, NIES73_10350.
(2) alpha-D-Glucose 6-phosphate <=> D-Glucose 1-phosphate. Reaction R00959.
(3) D-Glucose 1-phosphate <=> UDP-glucose. UTP + D-Glucose 1-phosphate <=> Diphosphate + UDP-glucose (R00289, EC 2.7.7.9). Catalysed by UTP--glucose-1-phosphate uridylyltransferase: NIES73_49720; UTP---glucose-1-phosphate uridylyltransferase: NIES73_04870.

GDP-Man biosynthesis, Fru-6P => GDP-Man (module M01000, partly present):
(1) D-Fructose 6-phosphate <=> D-Mannose 6-phosphate. D-Mannose 6-phosphate <=> D-Fructose 6-phosphate (R00772, EC 5.3.1.8). Catalysed by mannose-6-phosphate isomerase: NIES73_18230, NIES73_29340.
(2) D-Mannose 6-phosphate <=> D-Mannose 1-phosphate. Reaction R01818.
(3) D-Mannose 1-phosphate <=> GDP-mannose. GTP + D-Mannose 1-phosphate <=> Diphosphate + GDP-mannose (R00885, EC 2.7.7.13). Catalysed by mannose-1-phosphate guanylyltransferase: NIES73_12580.

Further reactions:
  1,6-Anhydro-N-acetyl-beta-muramate => N-Acetylmuramic acid 6-phosphate. ATP + 1,6-Anhydro-N-acetyl-beta-muramate + H2O <=> ADP + N-Acetylmuramic acid 6-phosphate (R12755, EC 2.7.1.170). Catalysed by anhydro-N-acetylmuramic acid kinase: NIES73_23620.
  UDP-glucuronate => UDP-D-xylose. UDP-glucuronate <=> UDP-D-xylose + CO2 (R01384, EC 4.1.1.35). Catalysed by UDP-glucuronate decarboxylase: NIES73_24790.
  D-Glucosamine 6-phosphate => D-Fructose 6-phosphate. D-Glucosamine 6-phosphate + H2O <=> D-Fructose 6-phosphate + Ammonia (R00765, EC 3.5.99.6). Catalysed by glucosamine-6-phosphate deaminase: NIES73_04060.
  UDP-N-acetyl-alpha-D-glucosamine <=> UDP-N-acetyl-D-mannosamine (R00420, EC 5.1.3.14). Catalysed by UDP-N-acetylglucosamine 2-epimerase (non-hydrolysing): NIES73_00810.
  N-Acetyl-D-mannosamine 6-phosphate <=> N-Acetyl-D-glucosamine 6-phosphate. N-Acetyl-D-glucosamine 6-phosphate <=> N-Acetyl-D-mannosamine 6-phosphate (R02087, EC 5.1.3.9). Catalysed by N-acylglucosamine-6-phosphate 2-epimerase: NIES73_44360.
  N-Acetyl-D-glucosamine 6-phosphate => D-Glucosamine 6-phosphate. N-Acetyl-D-glucosamine 6-phosphate + H2O <=> D-Glucosamine 6-phosphate + Acetate (R02059, EC 3.5.1.25). Catalysed by N-acetylglucosamine-6-phosphate deacetylase: NIES73_21510.
  Chitobiose => N-Acetyl-D-glucosamine. Chitobiose + H2O <=> 2 N-Acetyl-D-glucosamine (R00022, EC 3.2.1.52). Catalysed by beta-N-acetylhexosaminidase: NIES73_47640.
  N-Acetylmuramic acid 6-phosphate <=> N-Acetyl-D-glucosamine 6-phosphate. (R)-Lactate + N-Acetyl-D-glucosamine 6-phosphate <=> N-Acetylmuramic acid 6-phosphate + H2O (R08555, EC 4.2.1.126). Catalysed by N-acetylmuramic acid 6-phosphate etherase: NIES73_05360.
  alpha-D-Glucose 6-phosphate <=> beta-D-Fructose 6-phosphate (R02740, EC 5.3.1.9). Catalysed by glucose-6-phosphate isomerase: NIES73_35770.
  alpha-D-Glucose 6-phosphate <=> D-Fructose 6-phosphate (R13199, EC 5.3.1.9). Catalysed by glucose-6-phosphate isomerase: NIES73_35770.
  D-Glucose 1-phosphate <=> ADP-glucose. ATP + D-Glucose 1-phosphate <=> Diphosphate + ADP-glucose (R00948, EC 2.7.7.27). Catalysed by glucose-1-phosphate adenylyltransferase: NIES73_44170.
  D-Glucose 1-phosphate <=> CDP-glucose. CTP + D-Glucose 1-phosphate <=> Diphosphate + CDP-glucose (R00956, EC 2.7.7.33). Catalysed by glucose-1-phosphate cytidylyltransferase: NIES73_32700.
  D-Glucose 1-phosphate => dTDP-glucose. dTTP + D-Glucose 1-phosphate <=> Diphosphate + dTDP-glucose (R02328, EC 2.7.7.24). Catalysed by glucose-1-phosphate thymidylyltransferase: rfbA (NIES73_29950).
  UDP-glucose => UDP-6-sulfoquinovose. UDP-glucose + Sulfite <=> UDP-6-sulfoquinovose + H2O (R05775, EC 3.13.1.1). Catalysed by UDP-sulfoquinovose synthase: NIES73_30910.
  UDP-L-arabinose <=> UDP-L-arabinofuranose (R09009, EC 5.4.99.9). Catalysed by UDP-galactopyranose mutase: NIES73_18520.
  D-Fructose => D-Fructose 6-phosphate. ATP + D-Fructose <=> ADP + D-Fructose 6-phosphate (R00760, EC 2.7.1.4). Catalysed by fructokinase: NIES73_07820.

Modules complete in this genome:
  UDP-GlcNAc biosynthesis, prokaryotes, Fru-6P => UDP-GlcNAc (M00909)
  UDP-MurNAc biosynthesis, Fru-6P => UDP-MurNAc (M00995)
  UDP-GlcA/GalA biosynthesis, UDP-Glc => UDP-GlcA => UDP-GalA (M00999)
  UDP-Galf biosynthesis, UDP-Glc => UDP-Galf (M01004)
